# Citrate cycle (TCA cycle) - Pyrobaculum neutrophilum
KEGG pathway tne00020
Organism: Pyrobaculum neutrophilum (Prokaryotes > Archaea > Thermoproteota > Pyrobaculum)
The steps and any description are KEGG's general ones. This genome's genes are matched to them by orthology.
Class: Metabolism > Carbohydrate metabolism

The citrate cycle (TCA cycle, Krebs cycle) is an important aerobic pathway for the final steps of the oxidation of carbohydrates and fatty acids. The cycle starts with acetyl-CoA, the activated form of acetate, derived from glycolysis and pyruvate oxidation for carbohydrates and from beta oxidation of fatty acids. The two-carbon acetyl group in acetyl-CoA is transferred to the four-carbon compound of oxaloacetate to form the six-carbon compound of citrate. In a series of reactions two carbons in citrate are oxidized to CO2 and the reaction pathway supplies NADH for use in the oxidative phosphorylation and other metabolic processes. The pathway also supplies important precursor metabolites including 2-oxoglutarate. At the end of the cycle the remaining four-carbon part is transformed back to oxaloacetate. According to the genome sequence data, many organisms seem to lack genes for the full cycle, but contain genes for specific segments.

[Citrate cycle, first carbon oxidation, oxaloacetate => 2-oxoglutarate (module M00010, complete in this genome)]
(1) Oxaloacetate + Acetyl-CoA <=> Citrate. Citrate + CoA <=> Acetyl-CoA + H2O + Oxaloacetate (R00351, EC 2.3.3.1, 2.3.3.5). Catalysed by citrate synthase: Tneu_0713.
(2) Citrate <=> Isocitrate. Citrate <=> cis-Aconitate + H2O (R01325, EC 4.2.1.3). Catalysed by aconitate hydratase: Tneu_0614. Then: Isocitrate <=> cis-Aconitate + H2O (R01900, EC 4.2.1.3). Catalysed by aconitate hydratase: Tneu_0614. Alternatively: Citrate <=> Isocitrate (R01324, EC 4.2.1.3). Catalysed by aconitate hydratase: Tneu_0614.
(3) Isocitrate => 2-Oxoglutarate. Isocitrate + NADP+ <=> Oxalosuccinate + NADPH + H+ (R01899, EC 1.1.1.42). Catalysed by isocitrate dehydrogenase: Tneu_0698. Then: Oxalosuccinate <=> 2-Oxoglutarate + CO2 (R00268, EC 1.1.1.42). Catalysed by isocitrate dehydrogenase: Tneu_0698. Alternatively: Isocitrate + NADP+ <=> 2-Oxoglutarate + CO2 + NADPH + H+ (R00267, EC 1.1.1.42). Catalysed by isocitrate dehydrogenase: Tneu_0698.

[Citrate cycle (TCA cycle, Krebs cycle) (module M00009, partly present)]
(1) Acetyl-CoA + Oxaloacetate <=> Citrate. Reaction R00351 (Tneu_0713), as in step 1 of module M00010.
(2) Citrate <=> Isocitrate. Reaction R01325 (Tneu_0614), as in step 2 of module M00010. Then: Reaction R01900 (Tneu_0614), as in step 2 of module M00010. Alternatively: Reaction R01324 (Tneu_0614), as in step 2 of module M00010.
(3) Isocitrate => 2-Oxoglutarate. Reaction R01899 (Tneu_0698), as in step 3 of module M00010. Then: Reaction R00268 (Tneu_0698), as in step 3 of module M00010. Alternatively: Reaction R00267 (Tneu_0698), as in step 3 of module M00010.
(4) 2-Oxoglutarate + Enzyme N6-(lipoyl)lysine => [Dihydrolipoyllysine-residue succinyltransferase] S-succinyldihydrolipoyllysine. Reaction R00621 then R03316 or R01700. No gene is listed for this step.
(5) [Dihydrolipoyllysine-residue succinyltransferase] S-succinyldihydrolipoyllysine <=> Succinyl-CoA + Enzyme N6-(dihydrolipoyl)lysine. Reaction R02570. No gene is listed for this step.
(6) Enzyme N6-(dihydrolipoyl)lysine <=> Enzyme N6-(lipoyl)lysine. Reaction R07618. No gene is listed for this step.
  Alternative to steps 4-5: 2-Oxoglutarate <=> Succinyl-CoA. 2 Reduced ferredoxin + Succinyl-CoA + CO2 + 2 H+ <=> 2 Oxidized ferredoxin + 2-Oxoglutarate + CoA (R01197, EC 1.2.7.11, 1.2.7.3). Catalysed by 2-oxoglutarate/2-oxoacid ferredoxin oxidoreductase subunit alpha: Tneu_0131; 2-oxoglutarate/2-oxoacid ferredoxin oxidoreductase subunit beta: Tneu_0130.
(7) Succinyl-CoA <=> Succinate. ATP + Succinate + CoA <=> ADP + Orthophosphate + Succinyl-CoA (R00405, EC 6.2.1.5). Catalysed by succinyl-CoA synthetase alpha subunit: Tneu_1464; succinyl-CoA synthetase beta subunit: Tneu_1463.
(8) Succinate <=> Fumarate. Quinone + Succinate <=> Hydroquinone + Fumarate (R02164, EC 1.3.5.1). Catalysed by succinate dehydrogenase flavoprotein subunit: Tneu_0423; succinate dehydrogenase iron-sulfur subunit: Tneu_0424.
(9) Fumarate <=> (S)-Malate. (S)-Malate <=> Fumarate + H2O (R01082, EC 4.2.1.2). Catalysed by fumarate hydratase subunit alpha: Tneu_1335; fumarate hydratase subunit beta: Tneu_1334.
(10) (S)-Malate <=> Oxaloacetate. (S)-Malate + NAD+ <=> Oxaloacetate + NADH + H+ (R00342, EC 1.1.1.37). Catalysed by malate dehydrogenase: Tneu_1509.

[Further reactions]
  Pyruvate <=> Acetyl-CoA. 2 Reduced ferredoxin + Acetyl-CoA + CO2 + 2 H+ <=> 2 Oxidized ferredoxin + Pyruvate + CoA (R01196, EC 1.2.7.1, 1.2.7.11). Catalysed by pyruvate ferredoxin oxidoreductase alpha subunit: Tneu_0178, Tneu_1527, Tneu_1796; pyruvate ferredoxin oxidoreductase beta subunit: Tneu_0179, Tneu_1526, Tneu_1795; pyruvate ferredoxin oxidoreductase delta subunit: Tneu_0177, Tneu_1528; pyruvate ferredoxin oxidoreductase gamma subunit: Tneu_0176, Tneu_1529, Tneu_1797; 2-oxoglutarate/2-oxoacid ferredoxin oxidoreductase subunit alpha: Tneu_0131; 2-oxoglutarate/2-oxoacid ferredoxin oxidoreductase subunit beta: Tneu_0130.

[Compounds on the reference map, across all species]
Pyruvate; Acetyl-CoA; 2-Oxoglutarate; Oxaloacetate; Succinate; Thiamin diphosphate; Phosphoenolpyruvate; Succinyl-CoA; Fumarate; (S)-Malate; Citrate; Isocitrate; cis-Aconitate; 2-(alpha-Hydroxyethyl)thiamine diphosphate; Oxalosuccinate; 3-Carboxy-1-hydroxypropyl-ThPP; Enzyme N6-(lipoyl)lysine; Enzyme N6-(dihydrolipoyl)lysine; [Dihydrolipoyllysine-residue succinyltransferase] S-succinyldihydrolipoyllysine; [Dihydrolipoyllysine-residue acetyltransferase] S-acetyldihydrolipoyllysine

[Modules complete in this genome]
  Citrate cycle, first carbon oxidation, oxaloacetate => 2-oxoglutarate (M00010)
  Pyruvate oxidation, pyruvate => acetyl-CoA (M00307)

[Related pathways]
  Glycolysis / Gluconeogenesis; Fatty acid biosynthesis; Fatty acid degradation; Oxidative phosphorylation; Arginine biosynthesis; Alanine, aspartate and glutamate metabolism; Valine, leucine and isoleucine degradation; Tyrosine metabolism; D-Amino acid metabolism; Glyoxylate and dicarboxylate metabolism
